One subsystem of EMBL GEMs Roseomonas gilardii U14 5, a genome-scale metabolic model of Roseomonas gilardii U14 5: 7 reactions and 12 genes.
The model file names no subsystems; reactions are grouped by the subsystem or pathway that their identifiers have in BiGG, VMH, KEGG or MetaCyc, so a group may be only a fragment of its pathway.

reaction | equation | compartment | EC | gene rule | PMID
Acetate kinase | Acetate + ATP <=> Acetyl phosphate + ADP | cytosol | 2.7.2.15 | WP_075799589.1 | -
Phosphotransacetylase | Acetyl-CoA + Phosphate <=> Acetyl phosphate + Coenzyme A | cytosol | 2.3.1.8 | WP_075799590.1 | -
Acetyl-CoA synthetase | Acetate + ATP + Coenzyme A => Acetyl-CoA + AMP + Diphosphate | cytosol | 6.2.1.1 | WP_075800189.1 or WP_083671314.1 | -
D-Lactaldehyde NAD+ oxidoreductase (glutathione-formylating) | Reduced glutathione + D-Lactaldehyde + Nicotinamide adenine dinucleotide <=> H+ + (R)-S-Lactoylglutathione + Nicotinamide adenine dinucleotide - reduced | cytosol | - | WP_075798959.1 or WP_075800958.1 | -
D-lactate dehydrogenase | D-Lactate + Nicotinamide adenine dinucleotide <=> H+ + Nicotinamide adenine dinucleotide - reduced + Pyruvate | cytosol | 1.1.1.28 | WP_075796890.1 | -
Alcohol dehydrogenase  reverse rxn  acetaldehyde   ethanol | Acetaldehyde + H+ + Nicotinamide adenine dinucleotide - reduced => Ethanol + Nicotinamide adenine dinucleotide | cytosol | 1.1.1.71 | WP_075799279.1 or WP_075799632.1 | -
Alcohol dehydrogenase (ethanol) | Ethanol + Nicotinamide adenine dinucleotide <=> Acetaldehyde + H+ + Nicotinamide adenine dinucleotide - reduced | cytosol | 1.1.1.71 | WP_075797069.1 or WP_075797753.1 or WP_075799279.1 or WP_075799281.1 or WP_075799632.1 or WP_075800958.1 | -

Subsystem: Pyruvate metabolism